Organism: Gopherus evgoodei. Proteins placed by automatic annotation (unreviewed entries).

Sub-pathway: dimethylallyl diphosphate from isopentenyl diphosphate
Step 1 of 1: isopentenyl-diphosphate Delta-isomerase (EC 5.3.3.2). Genes: IDI1 (A0A8C4Y803)
  isopentenyl diphosphate = dimethylallyl diphosphate [RHEA:23284]

Pathway: dimethylallyl diphosphate biosynthesis (isoprenoid biosynthesis) in Gopherus evgoodei.
